Organism: Triticum aestivum
Source: MapMan bin assignment (PLAZA 5.0)

Genes assigned to this bin (11):
- TraesCS7A03G0721200
- TraesCS2B03G1410900
- LOC123068140 (protein RER1B)
- TraesCSU03G0141100
- TraesCS7D03G0668100
- LOC123164452 (protein RER1A)
- LOC123156565 (protein RER1A)
- TraesCS7B03G0522900
- TraesCS2A03G0279600
- LOC123172499 (protein RER1B)
- LOC123148544 (protein RER1A)

MapMan bin: Vesicle trafficking > Golgi-ER retrograde trafficking > protein cargo receptor activities > membrane protein cargo receptor (RER1)
Identifier: 22.2.2.5
Parent bin: Vesicle trafficking > Golgi-ER retrograde trafficking > protein cargo receptor activities
